MapMan bin: Cell division > DNA replication > organelle machinery > DNA recombination
Species: Physcomitrium patens
Database: MapMan bin assignment (MapMan store resource 542)
Identifier: 13.1.6.7
Parent bin: Cell division > DNA replication > organelle machinery
Child terms with annotated genes: Cell division > DNA replication > organelle machinery > DNA recombination > recombination mediator (RAD52) (2); Cell division > DNA replication > organelle machinery > DNA recombination > Holliday junction resolvase (MOC1) (1)

Cell division > DNA replication > organelle machinery > DNA recombination > recombination mediator (RAD52) (2):
- pp3c1_32560v3.1
- pp3c15_6360v3.1

Cell division > DNA replication > organelle machinery > DNA recombination > Holliday junction resolvase (MOC1) (1):
- pp3c23_20070v3.1
